# levobupivacaine phgarmacodynamics pathway

Organism: Pan paniscus
Source: Rat Genome Database Pathway Ontology annotations
Evidence codes: ISO sequence orthology

The pathway of levobupivacaine-target interaction and of the biochemical or physiological responses to drug.  It is the S-enantiomer of bupivacaine compared to which, it has a longer duration of action and is associated with less vasodilation. Genetic variations can cause differences in the response of the organism to the drug.

Genes annotated directly: ISO from SMPDB (30):
- SLC6A4 (solute carrier family 6 member 4)
- SLC6A2 (solute carrier family 6 member 2)
- CACNB1 (calcium voltage-gated channel auxiliary subunit beta 1)
- ADRA1A (adrenoceptor alpha 1A)
- ATP1B4 (ATPase Na+/K+ transporting family member beta 4)
- GRIN1 (glutamate ionotropic receptor NMDA type subunit 1)
- FXYD2 (FXYD domain containing ion transport regulator 2)
- SCN10A (sodium voltage-gated channel alpha subunit 10)
- SLC6A3 (solute carrier family 6 member 3)
- PCSK2 (proprotein convertase subtilisin/kexin type 2)
- SCN1B (sodium voltage-gated channel beta subunit 1)
- DRD1 (dopamine receptor D1)
- CHRNB2 (cholinergic receptor nicotinic beta 2 subunit)
- GRIN2A (glutamate ionotropic receptor NMDA type subunit 2A)
- ATP1B2 (ATPase Na+/K+ transporting subunit beta 2)
- ATP1B3 (ATPase Na+/K+ transporting subunit beta 3)
- ATP1B1 (ATPase Na+/K+ transporting subunit beta 1)
- CACNA1A (calcium voltage-gated channel subunit alpha1 A)
- CACNA2D2 (calcium voltage-gated channel auxiliary subunit alpha2delta 2)
- ATP1A1 (ATPase Na+/K+ transporting subunit alpha 1)
- OPRM1 (opioid receptor mu 1)
- POMC (proopiomelanocortin)
- ATP1A3 (ATPase Na+/K+ transporting subunit alpha 3)
- HTR1A (5-hydroxytryptamine receptor 1A)
- KCND2 (potassium voltage-gated channel subfamily D member 2)
- KCNIP2 (potassium voltage-gated channel interacting protein 2)
- GRIN3A (glutamate ionotropic receptor NMDA type subunit 3A)
- ATP1A4 (ATPase Na+/K+ transporting subunit alpha 4)
- ATP1A2 (ATPase Na+/K+ transporting subunit alpha 2)
- CHRNA4 (cholinergic receptor nicotinic alpha 4 subunit)

Identifier: PW:0002442
Parent terms: is a levobupivacaine drug pathway
